Glycerophospholipid metabolism in Paenibacillus ginsengihumi DSM 21568
Subsystem of EMBL GEMs Paenibacillus ginsengihumi DSM 21568, a genome-scale metabolic model of Paenibacillus ginsengihumi DSM 21568. It holds 118 reactions and 17 genes.
The model file names no subsystems; reactions are grouped by the subsystem or pathway that their identifiers have in BiGG, VMH, KEGG or MetaCyc, so a group may be only a fragment of its pathway.

1. 2-acyl-glycerophospho-glycerol acyltransferase (n-C14:0) (2AGPGAT140)
   2-Acyl-sn-glycero-3-phosphoglycerol (n-C14:0) + ATP + Tetradecanoate (n-C14:0) => AMP + Phosphatidylglycerol (ditetradecanoyl, n-C14:0) + Diphosphate  (cytosol)

2. Acyl-(acyl carrier protein):phosphate acyltransferase (C12:0) (ACPPAT120)
   Dodecanoyl-ACP (n-C12:0ACP) + H+ + Phosphate => Acyl carrier protein + Dodecanoly-phosphate (n-C12:0)  (cytosol)
   Genes: WP_019533691.1

3. Acyl-phosphate:glycerol-3-phosphate acyltransferase (C12:0) (APG3PAT120)
   Dodecanoly-phosphate (n-C12:0) + Glycerol 3-phosphate => 1-dodecanoyl-sn-glycerol 3-phosphate + H+ + Phosphate  (cytosol)
   Genes: WP_019534077.1

4. 1-tetradecanoyl-sn-glycerol 3-phosphate O-acyltransferase (n-C12:0) (AGPAT120), EC 2.3.1.51
   1-dodecanoyl-sn-glycerol 3-phosphate + Dodecanoyl-ACP (n-C12:0ACP) => Acyl carrier protein + 1,2-didodecanoyl-sn-glycerol 3-phosphate  (cytosol)

5. CDP-diacylglycerol synthetase (n-C12:0) (DASYN120), EC 2.7.7.41
   CTP + H+ + 1,2-didodecanoyl-sn-glycerol 3-phosphate => CDP-1,2-didodecanoylglycerol + Diphosphate  (cytosol)
   Genes: WP_019532581.1

6. Phosphatidylglycerol synthase (n-C12:0) (PGSA120), EC 2.7.8.5
   CDP-1,2-didodecanoylglycerol + Glycerol 3-phosphate => CMP + H+ + Phosphatidylglycerophosphate (didodecanoyl, n-C12:0)  (cytosol)
   Genes: WP_019532608.1 or WP_019535665.1

7. Phosphatidylglycerol phosphate phosphatase (n-C14:0) (PGPP120), EC 3.1.3.27
   H2O + Phosphatidylglycerophosphate (didodecanoyl, n-C12:0) => Phosphatidylglycerol (didodecanoyl, n-C12:0) + Phosphate  (cytosol)

8. Phosphatidylserine syntase (n-C12:0) (PSSA120), EC 2.7.8.8
   CDP-1,2-didodecanoylglycerol + L-Serine => CMP + H+ + Phosphatidylserine (didodecanoyl, n-C12:0)  (cytosol)
   Genes: WP_019535564.1

9. Phosphatidylserine decarboxylase (n-C12:0) (PSD120), EC 4.1.1.65
   H+ + Phosphatidylserine (didodecanoyl, n-C12:0) => CO2 + Phosphatidylethanolamine (didodecanoyl, n-C12:0)  (cytosol)
   Genes: WP_019532895.1

10. Acyl-(acyl carrier protein):phosphate acyltransferase (C14:0) (ACPPAT140)
   H+ + Myristoyl-ACP (n-C14:0ACP) + Phosphate => Acyl carrier protein + Tetradecanoyl-phosphate (n-C14:0)  (cytosol)
   Genes: WP_019533691.1

11. Acyl-phosphate:glycerol-3-phosphate acyltransferase (C14:0) (APG3PAT140)
   Glycerol 3-phosphate + Tetradecanoyl-phosphate (n-C14:0) => 1-tetradecanoyl-sn-glycerol 3-phosphate + H+ + Phosphate  (cytosol)
   Genes: WP_019534077.1

12. 1-tetradecanoyl-sn-glycerol 3-phosphate O-acyltransferase (n-C14:0) (AGPAT140), EC 2.3.1.51
   1-tetradecanoyl-sn-glycerol 3-phosphate + Myristoyl-ACP (n-C14:0ACP) => Acyl carrier protein + 1,2-ditetradecanoyl-sn-glycerol 3-phosphate  (cytosol)

13. CDP-diacylglycerol synthetase (n-C14:0) (DASYN140), EC 2.7.7.41
   CTP + H+ + 1,2-ditetradecanoyl-sn-glycerol 3-phosphate => CDP-1,2-ditetradecanoylglycerol + Diphosphate  (cytosol)
   Genes: WP_019532581.1

14. Phosphatidylglycerol synthase (n-C14:0) (PGSA140)
   CDP-1,2-ditetradecanoylglycerol + Glycerol 3-phosphate => CMP + H+ + Phosphatidylglycerophosphate (ditetradecanoyl, n-C14:0)  (cytosol)
   Genes: WP_019532608.1 or WP_019535665.1

15. Phosphatidylserine syntase (n-C14:0) (PSSA140)
   CDP-1,2-ditetradecanoylglycerol + L-Serine => CMP + H+ + Phosphatidylserine (ditetradecanoyl, n-C14:0)  (cytosol)
   Genes: WP_019535564.1

16. Phosphatidylserine decarboxylase (n-C14:0) (PSD140)
   H+ + Phosphatidylserine (ditetradecanoyl, n-C14:0) => CO2 + Phosphatidylethanolamine (ditetradecanoyl, n-C14:0)  (cytosol)

17. Acyl-(acyl carrier protein):phosphate acyltransferase (C14:1) (ACPPAT141)
   H+ + Phosphate + Cis-tetradec-7-enoyl-[acyl-carrier protein] (n-C14:1) => Acyl carrier protein + Tetradecanoyl-phosphate (n-C14:1)  (cytosol)
   Genes: WP_019533691.1

18. Acyl-phosphate:glycerol-3-phosphate acyltransferase (C14:1) (APG3PAT141)
   Glycerol 3-phosphate + Tetradecanoyl-phosphate (n-C14:1) => 1-tetradec-7-enoyl-sn-glycerol 3-phosphate + H+ + Phosphate  (cytosol)
   Genes: WP_019534077.1

19. 1-tetradec-7-enoyl-sn-glycerol 3-phosphate O-acyltransferase (n-C14:1) (AGPAT141), EC 2.3.1.51
   1-tetradec-7-enoyl-sn-glycerol 3-phosphate + Cis-tetradec-7-enoyl-[acyl-carrier protein] (n-C14:1) => Acyl carrier protein + 1,2-ditetradec-7-enoyl-sn-glycerol 3-phosphate  (cytosol)

20. CDP-diacylglycerol synthetase (n-C14:1) (DASYN141), EC 2.7.7.41
   CTP + H+ + 1,2-ditetradec-7-enoyl-sn-glycerol 3-phosphate => CDP-1,2-ditetradec-7-enoylglycerol + Diphosphate  (cytosol)

21. Phosphatidylserine syntase (n-C14:1) (PSSA141)
   CDP-1,2-ditetradec-7-enoylglycerol + L-Serine => CMP + H+ + Phosphatidylserine (ditetradec-7-enoyl, n-C14:1)  (cytosol)
   Genes: WP_019535564.1

22. Phosphatidylserine decarboxylase (n-C14:1) (PSD141)
   H+ + Phosphatidylserine (ditetradec-7-enoyl, n-C14:1) => CO2 + Phosphatidylethanolamine (ditetradec-7-enoyl, n-C14:1)  (cytosol)

23. Acyl-(acyl carrier protein):phosphate acyltransferase (C16:0) (ACPPAT160)
   H+ + Palmitoyl-ACP (n-C16:0ACP) + Phosphate => Acyl carrier protein + Hexadecanoyl-phosphate (n-C16:0)  (cytosol)
   Genes: WP_019533691.1

24. Acyl-phosphate:glycerol-3-phosphate acyltransferase (C16:0) (APG3PAT160)
   Glycerol 3-phosphate + Hexadecanoyl-phosphate (n-C16:0) => 1-hexadecanoyl-sn-glycerol 3-phosphate + H+ + Phosphate  (cytosol)
   Genes: WP_019534077.1

25. 1-hexadecanoyl-sn-glycerol 3-phosphate O-acyltransferase (n-C16:0) (AGPAT160), EC 2.3.1.51
   1-hexadecanoyl-sn-glycerol 3-phosphate + Palmitoyl-ACP (n-C16:0ACP) => Acyl carrier protein + 1,2-dihexadecanoyl-sn-glycerol 3-phosphate  (cytosol)
   Genes: WP_019534082.1

26. CDP-diacylglycerol synthetase (n-C16:0) (DASYN160), EC 2.7.7.41
   CTP + H+ + 1,2-dihexadecanoyl-sn-glycerol 3-phosphate => CDP-1,2-dihexadecanoylglycerol + Diphosphate  (cytosol)
   Genes: WP_019532581.1

27. CDPPT160
   CDP-1,2-dihexadecanoylglycerol + Myo-Inositol => CMP + H+ + Phosphatidyl 1D myo inositol  (cytosol)

28. Phosphatidylglycerol synthase (n-C16:0) (PGSA160), EC 2.7.8.5
   CDP-1,2-dihexadecanoylglycerol + Glycerol 3-phosphate => CMP + H+ + Phosphatidylglycerophosphate (dihexadecanoyl, n-C16:0)  (cytosol)
   Genes: WP_019532608.1 or WP_019535665.1

29. Phosphatidylglycerol phosphate phosphatase (n-C16:0) (PGPP160), EC 3.1.3.27
   H2O + Phosphatidylglycerophosphate (dihexadecanoyl, n-C16:0) => Phosphatidylglycerol (dihexadecanoyl, n-C16:0) + Phosphate  (cytosol)

30. Phosphatidylserine syntase (n-C16:0) (PSSA160), EC 2.7.8.8
   CDP-1,2-dihexadecanoylglycerol + L-Serine => CMP + H+ + Phosphatidylserine (dihexadecanoyl, n-C16:0)  (cytosol)
   Genes: WP_019535564.1

31. Phosphatidylserine decarboxylase (n-C16:0) (PSD160), EC 4.1.1.65
   H+ + Phosphatidylserine (dihexadecanoyl, n-C16:0) => CO2 + Phosphatidylethanolamine (dihexadecanoyl, n-C16:0)  (cytosol)
   Genes: WP_019532895.1

32. Acyl-(acyl carrier protein):phosphate acyltransferase (C16:1) (ACPPAT161)
   H+ + Cis-hexadec-9-enoyl-[acyl-carrier protein] (n-C16:1) + Phosphate => Acyl carrier protein + Hexadecanoyl-phosphate (n-C16:1)  (cytosol)
   Genes: WP_019533691.1

33. Acyl-phosphate:glycerol-3-phosphate acyltransferase (C16:1) (APG3PAT161)
   Glycerol 3-phosphate + Hexadecanoyl-phosphate (n-C16:1) => 1-hexadec-9-enoyl-sn-glycerol 3-phosphate + H+ + Phosphate  (cytosol)
   Genes: WP_019534077.1

34. 1-hexadec-7-enoyl-sn-glycerol 3-phosphate O-acyltransferase (n-C16:1) (AGPAT161), EC 2.3.1.51
   1-hexadec-9-enoyl-sn-glycerol 3-phosphate + Cis-hexadec-9-enoyl-[acyl-carrier protein] (n-C16:1) => Acyl carrier protein + 1,2-dihexadec-9-enoyl-sn-glycerol 3-phosphate  (cytosol)
   Genes: WP_019534082.1

35. CDP-diacylglycerol synthetase (n-C16:1) (DASYN161), EC 2.7.7.41
   CTP + H+ + 1,2-dihexadec-9-enoyl-sn-glycerol 3-phosphate => CDP-1,2-dihexadec-9-enoylglycerol + Diphosphate  (cytosol)
   Genes: WP_019532581.1

36. Phosphatidylglycerol synthase (n-C16:1) (PGSA161), EC 2.7.8.5
   CDP-1,2-dihexadec-9-enoylglycerol + Glycerol 3-phosphate => CMP + H+ + Phosphatidylglycerophosphate (dihexadec-9-enoyl, n-C16:1)  (cytosol)
   Genes: WP_019532608.1 or WP_019535665.1

37. Phosphatidylglycerol phosphate phosphatase (n-C16:1) (PGPP161), EC 3.1.3.27
   H2O + Phosphatidylglycerophosphate (dihexadec-9-enoyl, n-C16:1) => Phosphatidylglycerol (dihexadec-9-enoyl, n-C16:1) + Phosphate  (cytosol)

38. Phosphatidylserine syntase (n-C16:1) (PSSA161), EC 2.7.8.8
   CDP-1,2-dihexadec-9-enoylglycerol + L-Serine => CMP + H+ + Phosphatidylserine (dihexadec-9-enoyl, n-C16:1)  (cytosol)
   Genes: WP_019535564.1

39. Phosphatidylserine decarboxylase (n-C16:1) (PSD161), EC 4.1.1.65
   H+ + Phosphatidylserine (dihexadec-9-enoyl, n-C16:1) => CO2 + Phosphatidylethanolamine (dihexadec-9enoyl, n-C16:1)  (cytosol)
   Genes: WP_019532895.1

40. Acyl-(acyl carrier protein):phosphate acyltransferase (C18:0) (ACPPAT180)
   H+ + Octadecanoyl-ACP (n-C18:0ACP) + Phosphate => Acyl carrier protein + Octadecanoyl-phosphate (n-C18:0)  (cytosol)
   Genes: WP_019533691.1

41. Acyl-phosphate:glycerol-3-phosphate acyltransferase (C18:0) (APG3PAT180)
   Glycerol 3-phosphate + Octadecanoyl-phosphate (n-C18:0) => 1-octadecanoyl-sn-glycerol 3-phosphate + H+ + Phosphate  (cytosol)
   Genes: WP_019534077.1

42. 1-octadecanoyl-sn-glycerol 3-phosphate O-acyltransferase (n-C18:0) (AGPAT180), EC 2.3.1.51
   1-octadecanoyl-sn-glycerol 3-phosphate + Octadecanoyl-ACP (n-C18:0ACP) => Acyl carrier protein + 1,2-dioctadecanoyl-sn-glycerol 3-phosphate  (cytosol)
   Genes: WP_019534082.1

43. CDP-diacylglycerol synthetase (n-C18:0) (DASYN180), EC 2.7.7.41
   CTP + H+ + 1,2-dioctadecanoyl-sn-glycerol 3-phosphate => CDP-1,2-dioctadecanoylglycerol + Diphosphate  (cytosol)
   Genes: WP_019532581.1

44. Phosphatidylglycerol synthase (n-C18:0) (PGSA180), EC 2.7.8.5
   CDP-1,2-dioctadecanoylglycerol + Glycerol 3-phosphate => CMP + H+ + Phosphatidylglycerophosphate (dioctadecanoyl, n-C18:0)  (cytosol)
   Genes: WP_019532608.1 or WP_019535665.1

45. Phosphatidylglycerol phosphate phosphatase (n-C18:0) (PGPP180), EC 3.1.3.27
   H2O + Phosphatidylglycerophosphate (dioctadecanoyl, n-C18:0) => Phosphatidylglycerol (dioctadecanoyl, n-C18:0) + Phosphate  (cytosol)

46. Phosphatidylserine syntase (n-C18:0) (PSSA180), EC 2.7.8.8
   CDP-1,2-dioctadecanoylglycerol + L-Serine => CMP + H+ + Phosphatidylserine (dioctadecanoyl, n-C18:0)  (cytosol)
   Genes: WP_019535564.1

47. Phosphatidylserine decarboxylase (n-C18:0) (PSD180), EC 4.1.1.65
   H+ + Phosphatidylserine (dioctadecanoyl, n-C18:0) => CO2 + Phosphatidylethanolamine (dioctadecanoyl, n-C18:0)  (cytosol)
   Genes: WP_019532895.1

48. Phosphatidate phosphatase (n-C18:0) (PAPA180)
   H2O + 1,2-dioctadecanoyl-sn-glycerol 3-phosphate => 1,2-Diacyl-sn-glycerol (dioctadecanoyl, n-C18:0) + Phosphate  (cytosol)

49. Diacylglycerol kinase (n-C18:0) (DAGK180)
   1,2-Diacyl-sn-glycerol (dioctadecanoyl, n-C18:0) + ATP => ADP + H+ + 1,2-dioctadecanoyl-sn-glycerol 3-phosphate  (cytosol)
   Genes: WP_019533007.1

50. Acyl-(acyl carrier protein):phosphate acyltransferase (C18:1) (ACPPAT181)
   H+ + Cis-octadec-11-enoyl-[acyl-carrier protein] (n-C18:1) + Phosphate => Acyl carrier protein + Octadecanoyl-phosphate (n-C18:1)  (cytosol)
   Genes: WP_019533691.1

51. Acyl-phosphate:glycerol-3-phosphate acyltransferase (C18:1) (APG3PAT181)
   Glycerol 3-phosphate + Octadecanoyl-phosphate (n-C18:1) => 1-octadec-11-enoyl-sn-glycerol 3-phosphate + H+ + Phosphate  (cytosol)
   Genes: WP_019534077.1

52. 1-octadec-7-enoyl-sn-glycerol 3-phosphate O-acyltransferase (n-C18:1) (AGPAT181), EC 2.3.1.51
   1-octadec-11-enoyl-sn-glycerol 3-phosphate + Cis-octadec-11-enoyl-[acyl-carrier protein] (n-C18:1) => Acyl carrier protein + 1,2-dioctadec-11-enoyl-sn-glycerol 3-phosphate  (cytosol)
   Genes: WP_019534082.1

53. CDP-diacylglycerol synthetase (n-C18:1) (DASYN181), EC 2.7.7.41
   CTP + H+ + 1,2-dioctadec-11-enoyl-sn-glycerol 3-phosphate => CDP-1,2-dioctadec-11-enoylglycerol + Diphosphate  (cytosol)
   Genes: WP_019532581.1

54. Phosphatidylglycerol synthase (n-C18:1) (PGSA181), EC 2.7.8.5
   CDP-1,2-dioctadec-11-enoylglycerol + Glycerol 3-phosphate => CMP + H+ + Phosphatidylglycerophosphate (dioctadec-11-enoyl, n-C18:1)  (cytosol)
   Genes: WP_019532608.1 or WP_019535665.1

55. Phosphatidylglycerol phosphate phosphatase (n-C18:1) (PGPP181), EC 3.1.3.27
   H2O + Phosphatidylglycerophosphate (dioctadec-11-enoyl, n-C18:1) => Phosphatidylglycerol (dioctadec-11-enoyl, n-C18:1) + Phosphate  (cytosol)

56. Phosphatidylserine syntase (n-C18:1) (PSSA181), EC 2.7.8.8
   CDP-1,2-dioctadec-11-enoylglycerol + L-Serine => CMP + H+ + Phosphatidylserine (dioctadec-11-enoyl, n-C18:1)  (cytosol)
   Genes: WP_019535564.1

57. Phosphatidylserine decarboxylase (n-C18:1) (PSD181), EC 4.1.1.65
   H+ + Phosphatidylserine (dioctadec-11-enoyl, n-C18:1) => CO2 + Phosphatidylethanolamine (dioctadec-11-enoyl, n-C18:1)  (cytosol)
   Genes: WP_019532895.1

58. Phosphatidate phosphatase (n-C18:1) (PAPA181)
   H2O + 1,2-dioctadec-11-enoyl-sn-glycerol 3-phosphate => 1,2-Diacyl-sn-glycerol (dioctadec-11-enoyl, n-C18:1) + Phosphate  (cytosol)

59. Diacylglycerol kinase (n-C18:1) (DAGK181)
   1,2-Diacyl-sn-glycerol (dioctadec-11-enoyl, n-C18:1) + ATP => ADP + H+ + 1,2-dioctadec-11-enoyl-sn-glycerol 3-phosphate  (cytosol)
   Genes: WP_019533007.1

60. Diacylglycerol kinase (n-C14:0) (DAGK140)
   1,2-Diacyl-sn-glycerol (ditetradecanoyl, n-C14:0) + ATP => ADP + H+ + 1,2-ditetradecanoyl-sn-glycerol 3-phosphate  (cytosol)
   Genes: WP_019533007.1

61. Diacylglycerol kinase (n-C14:1) (DAGK141)
   1,2-Diacyl-sn-glycerol (ditetradec-7-enoyl, n-C14:1) + ATP => ADP + H+ + 1,2-ditetradec-7-enoyl-sn-glycerol 3-phosphate  (cytosol)
   Genes: WP_019533007.1

62. Diacylglycerol kinase (n-C16:0) (DAGK160), EC 2.7.1.107
   1,2-Diacyl-sn-glycerol (dihexadecanoyl, n-C16:0) + ATP => ADP + H+ + 1,2-dihexadecanoyl-sn-glycerol 3-phosphate  (cytosol)
   Genes: WP_019533007.1

63. Glycerophosphodiester phosphodiesterase (Glycerophosphoglycerol) (GPDDA4), EC 3.1.4.46
   Glycerophosphoglycerol + H2O => Glycerol + Glycerol 3-phosphate + H+  (cytosol)
   Genes: WP_019532954.1 or WP_019534358.1 or WP_019534662.1 or WP_019537411.1

64. Glycerol-3-phosphate acyltransferase (C12:0) (G3PAT120), EC 2.3.1.15
   Dodecanoyl-ACP (n-C12:0ACP) + Glycerol 3-phosphate => 1-dodecanoyl-sn-glycerol 3-phosphate + Acyl carrier protein  (cytosol)
   Genes: WP_019533691.1

65. Glycerol-3-phosphate acyltransferase (C14:0) (G3PAT140), EC 2.3.1.15
   Glycerol 3-phosphate + Myristoyl-ACP (n-C14:0ACP) => 1-tetradecanoyl-sn-glycerol 3-phosphate + Acyl carrier protein  (cytosol)
   Genes: WP_019533691.1

66. Glycerol-3-phosphate acyltransferase (C16:0) (G3PAT160), EC 2.3.1.15
   Glycerol 3-phosphate + Palmitoyl-ACP (n-C16:0ACP) => 1-hexadecanoyl-sn-glycerol 3-phosphate + Acyl carrier protein  (cytosol)
   Genes: WP_019533691.1 or WP_019534077.1

67. Glycerol-3-phosphate acyltransferase (C16:1) (G3PAT161), EC 2.3.1.15
   Glycerol 3-phosphate + Cis-hexadec-9-enoyl-[acyl-carrier protein] (n-C16:1) => 1-hexadec-9-enoyl-sn-glycerol 3-phosphate + Acyl carrier protein  (cytosol)
   Genes: WP_019533691.1 or WP_019534077.1

68. Glycerol-3-phosphate acyltransferase (C18:0) (G3PAT180), EC 2.3.1.15
   Glycerol 3-phosphate + Octadecanoyl-ACP (n-C18:0ACP) => 1-octadecanoyl-sn-glycerol 3-phosphate + Acyl carrier protein  (cytosol)
   Genes: WP_019533691.1 or WP_019534077.1

69. Glycerol-3-phosphate acyltransferase (C18:1) (G3PAT181), EC 2.3.1.15
   Glycerol 3-phosphate + Cis-octadec-11-enoyl-[acyl-carrier protein] (n-C18:1) => 1-octadec-11-enoyl-sn-glycerol 3-phosphate + Acyl carrier protein  (cytosol)
   Genes: WP_019533691.1 or WP_019534077.1

70. Glycerol-3-phosphate dehydrogenase (NAD) (G3PD1), EC 1.1.1.94
   Glycerol 3-phosphate + NAD+ <=> Dihydroxyacetone phosphate + H+ + NADH  (cytosol)
   Genes: WP_019534076.1

71. Glycerol 3 phosphate dehydrogenase  menaquinone 7 (G3PD4)
   Glycerol 3-phosphate + Menaquinone 7 => Dihydroxyacetone phosphate + Menaquinol 7  (cytosol)
   Genes: WP_019532799.1

72. Lysophospholipase L2 (2-acylglycerophosphoethanolamine, n-C18:0) (LPLIPAL2E180), EC 3.1.1.5
   2-Acyl-sn-glycero-3-phosphoethanolamine (n-C18:0) + H2O => Sn-Glycero-3-phosphoethanolamine + H+ + Octadecanoate (n-C18:0)  (cytosol)
   Genes: WP_019537177.1

73. Glycerophosphodiester phosphodiesterase (Glycerophosphoethanolamine) (GPDDA2), EC 3.1.4.46
   Sn-Glycero-3-phosphoethanolamine + H2O => Ethanolamine + Glycerol 3-phosphate + H+  (cytosol)
   Genes: WP_019532954.1 or WP_019534358.1 or WP_019534662.1 or WP_019537411.1

74. Phosphatidate phosphatase (periplasmic, n-C14:0) (PAPA140pp)
   H2O + 1,2-ditetradecanoyl-sn-glycerol 3-phosphate => 1,2-Diacyl-sn-glycerol (ditetradecanoyl, n-C14:0) + Phosphate  (periplasm)

75. Phosphatidate phosphatase (periplasmic, n-C14:1) (PAPA141pp)
   H2O + 1,2-ditetradec-7-enoyl-sn-glycerol 3-phosphate => 1,2-Diacyl-sn-glycerol (ditetradec-7-enoyl, n-C14:1) + Phosphate  (periplasm)

76. Phosphatidylglycerol phosphate phosphatase (periplasm, n-C14:0) (PGPP120pp), EC 3.1.3.27
   H2O + Phosphatidylglycerophosphate (didodecanoyl, n-C12:0) => Phosphatidylglycerol (didodecanoyl, n-C12:0) + Phosphate  (periplasm)

77. Phospholipase A2 (phosphatidylglycerol, n-C12:0) (periplasm) (PLIPA2G120pp)
   H2O + Phosphatidylglycerol (didodecanoyl, n-C12:0) => 1-Acyl-sn-glycero-3-phosphoglycerol (n-C12:0) + Dodecanoate (n-C12:0) + H+  (periplasm)

78. Lysophospholipase L1 (2-acylglycerophosphoglycerol, n-C12:0) (periplasm) (LPLIPAL1G120pp)
   1-Acyl-sn-glycero-3-phosphoglycerol (n-C12:0) + H2O => Dodecanoate (n-C12:0) + Glycerophosphoglycerol + H+  (periplasm)
   Genes: WP_019534836.1

79. Phosphatidylglycerol phosphate phosphatase (periplasm, n-C14:0) (PGPP140pp)
   H2O + Phosphatidylglycerophosphate (ditetradecanoyl, n-C14:0) => Phosphatidylglycerol (ditetradecanoyl, n-C14:0) + Phosphate  (periplasm)

80. Phospholipase A1 (phosphatidylglycerol, n-C14:0) (periplasm) (PLIPA1G140pp)
   H2O + Phosphatidylglycerol (ditetradecanoyl, n-C14:0) => 2-Acyl-sn-glycero-3-phosphoglycerol (n-C14:0) + H+ + Tetradecanoate (n-C14:0)  (periplasm)

81. Phospholipase A2 (phosphatidylglycerol, n-C14:0) (periplasm) (PLIPA2G140pp)
   H2O + Phosphatidylglycerol (ditetradecanoyl, n-C14:0) => 1-Acyl-sn-glycero-3-phosphoglycerol (n-C14:0) + H+ + Tetradecanoate (n-C14:0)  (periplasm)

82. Lysophospholipase L1 (2-acylglycerophosphoglycerol, n-C14:0) (periplasm) (LPLIPAL1G140pp)
   1-Acyl-sn-glycero-3-phosphoglycerol (n-C14:0) + H2O => Glycerophosphoglycerol + H+ + Tetradecanoate (n-C14:0)  (periplasm)
   Genes: WP_019534836.1

83. Phosphatidylglycerol phosphate phosphatase (periplasm, n-C16:0) (PGPP160pp), EC 3.1.3.27
   H2O + Phosphatidylglycerophosphate (dihexadecanoyl, n-C16:0) => Phosphatidylglycerol (dihexadecanoyl, n-C16:0) + Phosphate  (periplasm)

84. Phospholipase A2 (phosphatidylglycerol, n-C16:0) (periplasm) (PLIPA2G160pp)
   H2O + Phosphatidylglycerol (dihexadecanoyl, n-C16:0) => 1-Acyl-sn-glycero-3-phosphoglycerol (n-C16:0) + H+ + Hexadecanoate (n-C16:0)  (periplasm)

85. Lysophospholipase L1 (2-acylglycerophosphoglycerol, n-C16:0) (periplasm) (LPLIPAL1G160pp)
   1-Acyl-sn-glycero-3-phosphoglycerol (n-C16:0) + H2O => Glycerophosphoglycerol + H+ + Hexadecanoate (n-C16:0)  (periplasm)
   Genes: WP_019534836.1

86. Phosphatidylglycerol phosphate phosphatase (periplasm, n-C16:1) (PGPP161pp), EC 3.1.3.27
   H2O + Phosphatidylglycerophosphate (dihexadec-9-enoyl, n-C16:1) => Phosphatidylglycerol (dihexadec-9-enoyl, n-C16:1) + Phosphate  (periplasm)

87. Phospholipase A2 (phosphatidylglycerol, n-C16:1) (periplasm) (PLIPA2G161pp)
   H2O + Phosphatidylglycerol (dihexadec-9-enoyl, n-C16:1) => 1-Acyl-sn-glycero-3-phosphoglycerol (n-C16:1) + H+ + Hexadecenoate (n-C16:1)  (periplasm)

88. Lysophospholipase L1 (2-acylglycerophosphoglycerol, n-C16:1) (periplasm) (LPLIPAL1G161pp)
   1-Acyl-sn-glycero-3-phosphoglycerol (n-C16:1) + H2O => Glycerophosphoglycerol + H+ + Hexadecenoate (n-C16:1)  (periplasm)
   Genes: WP_019534836.1

89. Phosphatidylglycerol phosphate phosphatase (periplasm, n-C18:0) (PGPP180pp), EC 3.1.3.27
   H2O + Phosphatidylglycerophosphate (dioctadecanoyl, n-C18:0) => Phosphatidylglycerol (dioctadecanoyl, n-C18:0) + Phosphate  (periplasm)

90. Phospholipase A2 (phosphatidylglycerol, n-C18:0) (periplasm) (PLIPA2G180pp)
   H2O + Phosphatidylglycerol (dioctadecanoyl, n-C18:0) => 1-Acyl-sn-glycero-3-phosphoglycerol (n-C18:0) + H+ + Octadecanoate (n-C18:0)  (periplasm)

91. Lysophospholipase L1 (2-acylglycerophosphoglycerol, n-C18:0) (periplasm) (LPLIPAL1G180pp)
   1-Acyl-sn-glycero-3-phosphoglycerol (n-C18:0) + H2O => Glycerophosphoglycerol + H+ + Octadecanoate (n-C18:0)  (periplasm)
   Genes: WP_019534836.1

92. Phosphatidylglycerol phosphate phosphatase (periplasm, n-C18:1) (PGPP181pp), EC 3.1.3.27
   H2O + Phosphatidylglycerophosphate (dioctadec-11-enoyl, n-C18:1) => Phosphatidylglycerol (dioctadec-11-enoyl, n-C18:1) + Phosphate  (periplasm)

93. Phospholipase A2 (phosphatidylglycerol, n-C18:1) (periplasm) (PLIPA2G181pp)
   H2O + Phosphatidylglycerol (dioctadec-11-enoyl, n-C18:1) => 1-Acyl-sn-glycero-3-phosphoglycerol (n-C18:1) + H+ + Octadecenoate (n-C18:1)  (periplasm)

94. Lysophospholipase L1 (2-acylglycerophosphoglycerol, n-C18:1) (periplasm) (LPLIPAL1G181pp)
   1-Acyl-sn-glycero-3-phosphoglycerol (n-C18:1) + H2O => Glycerophosphoglycerol + H+ + Octadecenoate (n-C18:1)  (periplasm)
   Genes: WP_019534836.1

95. Phospholipase A2 (phosphatidate, n-C12:0) (periplasm) (PLIPA2A120pp), EC 3.1.1.4
   H2O + 1,2-didodecanoyl-sn-glycerol 3-phosphate => 1-dodecanoyl-sn-glycerol 3-phosphate + Dodecanoate (n-C12:0) + H+  (periplasm)

96. Lysophospholipase L1 (2-acylglycerophosphotidate, n-C12:0) (periplasm) (LPLIPAL1A120pp), EC 3.1.1.5
   1-dodecanoyl-sn-glycerol 3-phosphate + H2O => Dodecanoate (n-C12:0) + Glycerol 3-phosphate + H+  (periplasm)
   Genes: WP_019534836.1

97. Phospholipase A2 (phosphatidate, n-C16:0) (periplasm) (PLIPA2A160pp), EC 3.1.1.4
   H2O + 1,2-dihexadecanoyl-sn-glycerol 3-phosphate => 1-hexadecanoyl-sn-glycerol 3-phosphate + H+ + Hexadecanoate (n-C16:0)  (periplasm)

98. Lysophospholipase L1 (2-acylglycerophosphotidate, n-C16:0) (periplasm) (LPLIPAL1A160pp), EC 3.1.1.5
   1-hexadecanoyl-sn-glycerol 3-phosphate + H2O => Glycerol 3-phosphate + H+ + Hexadecanoate (n-C16:0)  (periplasm)
   Genes: WP_019534836.1

99. Phospholipase A2 (phosphatidate, n-C16:1) (periplasm) (PLIPA2A161pp)
   H2O + 1,2-dihexadec-9-enoyl-sn-glycerol 3-phosphate => 1-hexadec-9-enoyl-sn-glycerol 3-phosphate + H+ + Hexadecenoate (n-C16:1)  (periplasm)

100. Lysophospholipase L1 (2-acylglycerophosphotidate, n-C16:1) (periplasm) (LPLIPAL1A161pp)
   1-hexadec-9-enoyl-sn-glycerol 3-phosphate + H2O => Glycerol 3-phosphate + H+ + Hexadecenoate (n-C16:1)  (periplasm)
   Genes: WP_019534836.1

101. Phospholipase A2 (phosphatidate, n-C18:0) (periplasm) (PLIPA2A180pp), EC 3.1.1.4
   H2O + 1,2-dioctadecanoyl-sn-glycerol 3-phosphate => 1-octadecanoyl-sn-glycerol 3-phosphate + H+ + Octadecanoate (n-C18:0)  (periplasm)

102. Lysophospholipase L1 (2-acylglycerophosphotidate, n-C18:0) (periplasm) (LPLIPAL1A180pp), EC 3.1.1.5
   1-octadecanoyl-sn-glycerol 3-phosphate + H2O => Glycerol 3-phosphate + H+ + Octadecanoate (n-C18:0)  (periplasm)
   Genes: WP_019534836.1

103. Phospholipase A2 (phosphatidate, n-C18:1) (periplasm) (PLIPA2A181pp)
   H2O + 1,2-dioctadec-11-enoyl-sn-glycerol 3-phosphate => 1-octadec-11-enoyl-sn-glycerol 3-phosphate + H+ + Octadecenoate (n-C18:1)  (periplasm)

104. Lysophospholipase L1 (2-acylglycerophosphotidate, n-C18:1) (periplasm) (LPLIPAL1A181pp)
   1-octadec-11-enoyl-sn-glycerol 3-phosphate + H2O => Glycerol 3-phosphate + H+ + Octadecenoate (n-C18:1)  (periplasm)
   Genes: WP_019534836.1

105. Phospholipase A2 (phosphatidylethanolamine, n-C12:0) (periplasm) (PLIPA2E120pp)
   H2O + Phosphatidylethanolamine (didodecanoyl, n-C12:0) => 1-Acyl-sn-glycero-3-phosphoethanolamine (n-C12:0) + Dodecanoate (n-C12:0) + H+  (periplasm)

106. Lysophospholipase L1 (2-acylglycerophosphoethanolamine, n-C12:0) (periplasm) (LPLIPAL1E120pp)
   1-Acyl-sn-glycero-3-phosphoethanolamine (n-C12:0) + H2O => Dodecanoate (n-C12:0) + Sn-Glycero-3-phosphoethanolamine + H+  (periplasm)
   Genes: WP_019534836.1

107. Phospholipase A2 (phosphatidylethanolamine, n-C14:0) (periplasm) (PLIPA2E140pp)
   H2O + Phosphatidylethanolamine (ditetradecanoyl, n-C14:0) => 1-Acyl-sn-glycero-3-phosphoethanolamine (n-C14:0) + H+ + Tetradecanoate (n-C14:0)  (periplasm)

108. Lysophospholipase L1 (2-acylglycerophosphoethanolamine, n-C14:0) (periplasm) (LPLIPAL1E140pp)
   1-Acyl-sn-glycero-3-phosphoethanolamine (n-C14:0) + H2O => Sn-Glycero-3-phosphoethanolamine + H+ + Tetradecanoate (n-C14:0)  (periplasm)
   Genes: WP_019534836.1

109. Phospholipase A2 (phosphatidylethanolamine, n-C14:1) (periplasm) (PLIPA2E141pp)
   H2O + Phosphatidylethanolamine (ditetradec-7-enoyl, n-C14:1) => 1-Acyl-sn-glycero-3-phosphoethanolamine (n-C14:1) + H+ + Tetradecenoate (n-C14:1)  (periplasm)

110. Lysophospholipase L1 (2-acylglycerophosphoethanolamine, n-C14:1) (periplasm) (LPLIPAL1E141pp)
   1-Acyl-sn-glycero-3-phosphoethanolamine (n-C14:1) + H2O => Sn-Glycero-3-phosphoethanolamine + H+ + Tetradecenoate (n-C14:1)  (periplasm)
   Genes: WP_019534836.1

111. Phospholipase A2 (phosphatidylethanolamine, n-C16:0) (periplasm) (PLIPA2E160pp)
   H2O + Phosphatidylethanolamine (dihexadecanoyl, n-C16:0) => 1-Acyl-sn-glycero-3-phosphoethanolamine (n-C16:0) + H+ + Hexadecanoate (n-C16:0)  (periplasm)

112. Lysophospholipase L1 (2-acylglycerophosphoethanolamine, n-C16:0) (periplasm) (LPLIPAL1E160pp)
   1-Acyl-sn-glycero-3-phosphoethanolamine (n-C16:0) + H2O => Sn-Glycero-3-phosphoethanolamine + H+ + Hexadecanoate (n-C16:0)  (periplasm)
   Genes: WP_019534836.1

113. Phospholipase A2 (phosphatidylethanolamine, n-C16:1) (periplasm) (PLIPA2E161pp)
   H2O + Phosphatidylethanolamine (dihexadec-9enoyl, n-C16:1) => 1-Acyl-sn-glycero-3-phosphoethanolamine (n-C16:1) + H+ + Hexadecenoate (n-C16:1)  (periplasm)

114. Lysophospholipase L1 (2-acylglycerophosphoethanolamine, n-C16:1) (periplasm) (LPLIPAL1E161pp)
   1-Acyl-sn-glycero-3-phosphoethanolamine (n-C16:1) + H2O => Sn-Glycero-3-phosphoethanolamine + H+ + Hexadecenoate (n-C16:1)  (periplasm)
   Genes: WP_019534836.1

115. Phospholipase A2 (phosphatidylethanolamine, n-C18:0) (periplasm) (PLIPA2E180pp)
   H2O + Phosphatidylethanolamine (dioctadecanoyl, n-C18:0) => 1-Acyl-sn-glycero-3-phosphoethanolamine (n-C18:0) + H+ + Octadecanoate (n-C18:0)  (periplasm)

116. Lysophospholipase L1 (2-acylglycerophosphoethanolamine, n-C18:0) (periplasm) (LPLIPAL1E180pp)
   1-Acyl-sn-glycero-3-phosphoethanolamine (n-C18:0) + H2O => Sn-Glycero-3-phosphoethanolamine + H+ + Octadecanoate (n-C18:0)  (periplasm)
   Genes: WP_019534836.1

117. Phospholipase A2 (phosphatidylethanolamine, n-C18:1) (periplasm) (PLIPA2E181pp)
   H2O + Phosphatidylethanolamine (dioctadec-11-enoyl, n-C18:1) => 1-Acyl-sn-glycero-3-phosphoethanolamine (n-C18:1) + H+ + Octadecenoate (n-C18:1)  (periplasm)

118. Lysophospholipase L1 (2-acylglycerophosphoethanolamine, n-C18:1) (periplasm) (LPLIPAL1E181pp)
   1-Acyl-sn-glycero-3-phosphoethanolamine (n-C18:1) + H2O => Sn-Glycero-3-phosphoethanolamine + H+ + Octadecenoate (n-C18:1)  (periplasm)
   Genes: WP_019534836.1